# Coenzyme metabolism > chlorophyll metabolism

Organism: Carica papaya
Source: MapMan bin assignment (PLAZA 5.0)

Coenzyme metabolism > chlorophyll metabolism > chlorophyll biosynthesis (15):
- Cpa.g.sc9.272
- Cpa.g.sc80.29
- Cpa.g.sc11.77
- Cpa.g.sc13.164
- Cpa.g.sc92.57
- Cpa.g.sc84.7
- Cpa.g.sc423.4
- Cpa.g.sc7.16
- Cpa.g.sc34.133
- Cpa.g.sc92.51
- Cpa.g.sc1008.1
- Cpa.g.sc13.85
- Cpa.g.sc2.251
- Cpa.g.sc64.91
- Cpa.g.sc193.12

Coenzyme metabolism > chlorophyll metabolism > chlorophyll catabolism (9):
Cpa.g.sc59.55, Cpa.g.sc47.4, Cpa.g.sc29.36, Cpa.g.sc23.100, Cpa.g.sc21.224, Cpa.g.sc55.151, Cpa.g.sc26.62, Cpa.g.sc44.117, Cpa.g.sc197.25

Coenzyme metabolism > chlorophyll metabolism > chlorophyll homeostasis (1):
Cpa.g.sc239.7

Identifier: 7.13
Parent bin: Coenzyme metabolism
Child terms with annotated genes: Coenzyme metabolism > chlorophyll metabolism > chlorophyll biosynthesis (15); Coenzyme metabolism > chlorophyll metabolism > chlorophyll catabolism (9); Coenzyme metabolism > chlorophyll metabolism > chlorophyll homeostasis (1)
